One subsystem of 1071947.4 (emmamglass/ProbioticsAndWomensHealth), a genome-scale metabolic model of Pasteurella oralis: 19 reactions and 22 genes.
The model file names no subsystems; reactions are grouped by the subsystem or pathway that their identifiers have in BiGG, VMH, KEGG or MetaCyc, so a group may be only a fragment of its pathway.
Identifiers like pmu:PM0563 are KEGG genes, often of other species, which seem to stand in for this genome's matching genes.

1. Dahpsyn-Rxn.N, EC 2.5.1.54, 4.1.2.15
   Phosphoenolpyruvate + D-Erythrose4-phosphate + H2O => DAHP + Phosphate  (cytosol)
   Genes: pmu:PM0563 or pmu:PM0665

2. 3-Dehydroquinate-Synthase-Rxn.D, EC 4.2.3.4
   DAHP => Phosphate + 5-Dehydroquinate  (cytosol)
   Genes: pmu:PM1223

3. 3-DEHYDROQUINATE-DEHYDRATASE-RXN, EC 4.2.1.10
   5-Dehydroquinate <=> 3-Dehydroshikimate + H2O  (cytosol)
   Genes: pdag:4362423_01238

4. Shikimate 5-Dehydrogenase, EC 1.1.1.25, 1.1.1.282
   Shikimate + NADP <=> NADPH + H+ + 3-Dehydroshikimate  (cytosol)
   Genes: pmp:Pmu_16810 or pdag:4362423_01608

5. L-Arogenate hydro-lyase (decarboxylating), EC 4.2.1.51, 4.2.1.91
   Pretyrosine + H+ => H2O + CO2 + L-Phenylalanine  (cytosol)
   Genes: ful:C4N20_13790 or pmu:PM0150

6. ATP:shikimate 3-phosphotransferase, EC 2.7.1.71
   ATP + Shikimate <=> ADP + H+ + 3-phosphoshikimate  (cytosol)
   Genes: pmu:PM1224

7. 3-Phosphoshikimate 1-Carboxyvinyltransferase, EC 2.5.1.19
   3-phosphoshikimate + Phosphoenolpyruvate => 5-O--1-Carboxyvinyl-3-phosphoshikimate + Phosphate  (cytosol)
   Genes: pmu:PM0839

8. Chorismate Synthase, EC 4.2.3.5
   5-O--1-Carboxyvinyl-3-phosphoshikimate => Chorismate + Phosphate  (cytosol)
   Genes: clap:NCTC11466_01257 or pdag:4362423_00494

9. ANS, EC 4.1.3.27
   L-Glutamine + Chorismate => Pyruvate + L-Glutamate + H+ + Anthranilate  (cytosol)
   Genes: paet:NCTC13378_00982 or pmp:Pmu_06510

10. ANPRT, EC 2.4.2.18
   Anthranilate + PRPP => N-5-phosphoribosyl-anthranilate + PPi + H+  (cytosol)
   Genes: daa:AKL17_1428 or pmu:PM0581

11. Pra Isomerase, EC 5.3.1.24
   N-5-phosphoribosyl-anthranilate <=> 1-(2-carboxyphenylamino)-1-deoxyribulose 5-phosphate  (cytosol)
   Genes: pdag:4362423_00808

12. 1-(2-Carboxyphenylamino)-1-deoxy-D-ribulose-5-phosphate, EC 4.1.1.48
   1-(2-carboxyphenylamino)-1-deoxyribulose 5-phosphate + H+ => H2O + CO2 + Indoleglycerol phosphate  (cytosol)
   Genes: pdag:4362423_00808 or dey:HYN24_12705

13. (1S,2R)-1-C-(Indol-3-Yl)Glycerol 3-Phosphate D-Glyceraldehyde-3-Phosphate-Lyase, EC 4.1.2.8, 4.2.1.20
   Indoleglycerol phosphate <=> indol + Glyceraldehyde3-phosphate  (cytosol)
   Genes: pmu:PM0578 or pdag:4362423_00811

14. L-Serine hydro-lyase (adding indoleglycerol-phosphate), EC 4.2.1.122, 4.2.1.20
   L-Serine + indol => L-Tryptophan + H2O  (cytosol)
   Genes: pmu:PM0578 or pdag:4362423_00811

15. Chorismate Pyruvate-Lyase (Amino-Accepting; Anthranilate-Forming), EC 4.1.3.27
   NH3 + Chorismate => H2O + Pyruvate + H+ + Anthranilate  (cytosol)
   Genes: paet:NCTC13378_00982 or pmp:Pmu_06510

16. Chorismate Mutase, EC 5.4.99.5
   Chorismate => Prephenate  (cytosol)
   Genes: pul:NT08PM_0611 or pmu:PM0150

17. Prephenate Dehydratase, EC 4.2.1.51, 4.2.1.91
   Prephenate + H+ => H2O + CO2 + Phenylpyruvate  (cytosol)
   Genes: ful:C4N20_13790 or pmu:PM0150

18. Prephenate Dehydrogenase, EC 1.3.1.12
   NAD + Prephenate => NADH + CO2 + p-hydroxyphenylpyruvate  (cytosol)
   Genes: pul:NT08PM_0611

19. 2-amino-3,7-dideoxy-D-threo-hept-6-ulosonate synthase, EC 2.2.1.-, 2.2.1.10, 4.1.2.-
   6-deoxy-5-ketofructose 1-phosphate + L-Aspartate4-semialdehyde <=> Hydroxypyruvaldehyde phosphate + 2-Amino-3,7-dideoxy-D-threo-hept-6-ulosonic acid  (cytosol)
   Genes: dov:DSCO28_33870

Genes: pmu:PM0563, pmu:PM0665, pdag:4362423_01238, ful:C4N20_13790, pmu:PM0150, pmp:Pmu_16810, pdag:4362423_01608, pmu:PM0578, pdag:4362423_00811, pmu:PM0839, pmu:PM1224, daa:AKL17_1428, pmu:PM0581, clap:NCTC11466_01257, pdag:4362423_00494, paet:NCTC13378_00982, pmp:Pmu_06510, pul:NT08PM_0611, pmu:PM1223, pdag:4362423_00808, dey:HYN24_12705, dov:DSCO28_33870

Subsystem: Phenylalanine, tyrosine and tryptophan biosynthesis